Glycine and Serine Metabolism in Rugamonas rubra ATCC 43154
Subsystem of EMBL GEMs Rugamonas rubra ATCC 43154, a genome-scale metabolic model of Rugamonas rubra ATCC 43154. It holds 9 reactions and 13 genes.
The model file names no subsystems; reactions are grouped by the subsystem or pathway that their identifiers have in BiGG, VMH, KEGG or MetaCyc, so a group may be only a fragment of its pathway.

1. D-serine dehydrogenase (DSERDHr)
   Nicotinamide adenine dinucleotide phosphate + D-Serine <-> 2-Aminomalonate semialdehyde + H+ + Nicotinamide adenine dinucleotide phosphate - reduced  (cytosol)
   Genes: WP_093390945.1

2. L-serine dehydrogenase (LSERDHr), EC 1.1.1.276
   Nicotinamide adenine dinucleotide phosphate + L-Serine <-> 2-Aminomalonate semialdehyde + H+ + Nicotinamide adenine dinucleotide phosphate - reduced  (cytosol)
   Genes: WP_093382869.1 or WP_093390945.1

3. Glycerate kinase (GLYCK2), EC 2.7.1.31
   ATP + (R)-Glycerate -> D-Glycerate 2-phosphate + ADP + H+  (cytosol)
   Genes: WP_093390533.1

4. Phosphoglycerate dehydrogenase (PGCD), EC 1.1.1.95
   3-Phospho-D-glycerate + Nicotinamide adenine dinucleotide -> 3-Phosphohydroxypyruvate + H+ + Nicotinamide adenine dinucleotide - reduced  (cytosol)
   Genes: WP_093390599.1

5. Phosphoserine transaminase (PSERT), EC 2.6.1.52
   3-Phosphohydroxypyruvate + L-Glutamate -> 2-Oxoglutarate + O-Phospho-L-serine  (cytosol)
   Genes: WP_093386181.1

6. Phosphoserine phosphatase (L-serine) (PSP_L), EC 3.1.3.3
   H2O + O-Phospho-L-serine -> Phosphate + L-Serine  (cytosol)
   Genes: WP_093381966.1 or WP_093388839.1

7. Glycine hydroxymethyltransferase, reversible (GHMT2r), EC 2.1.2.1
   L-Serine + 5,6,7,8-Tetrahydrofolate <-> Glycine + H2O + 5,10-Methylenetetrahydrofolate  (cytosol)
   Genes: WP_093388330.1

8. Glycine C-acetyltransferase (GLYAT), EC 2.3.1.37
   Acetyl-CoA + Glycine <-> L-2-Amino-3-oxobutanoate + Coenzyme A  (cytosol)
   Genes: WP_093389729.1 or WP_093390349.1

9. L-serine deaminase (SERD_L), EC 4.3.1.19
   L-Serine -> Ammonium + Pyruvate  (cytosol)
   Genes: WP_093388792.1 or WP_093390068.1 or WP_093390296.1